AGORA2 Desulfovibrio sp 3 1 syn3: Folate metabolism
Organism: Desulfovibrio sp 3 1 syn3
19 reactions and 12 genes.

1. Meso-diaminopimelate D-dehydrogenase, EC 1.4.1.16
   meso-2,6-Diaminoheptanedioate + H2O + NADP+ ⇌ H+ + L-2-Amino-6-oxopimelate + NADPH + Ammonium  (cytosol)
   Genes: 457398.5.2234.peg

2. Dihydroneopterin triphosphate pyrophosphatase, EC 3.6.1.-
   7,8-dihydroneopterin 3-triphosphate(4-) + H2O → Dihydroneopterin monophosphate + H+ + Diphosphate  (cytosol)

3. Dihydroneopterin monophosphate dephosphorylase, EC 3.6.1.-
   Dihydroneopterin monophosphate + H2O → Dihydroneopterin + phosphate  (cytosol)

4. dihydroneopterin aldolase, EC 4.1.2.25
   Dihydroneopterin → 2-Amino-4-hydroxy-6-hydroxymethyl-7,8-dihydropteridine + glycolaldehyde  (cytosol)
   Genes: 457398.5.2971_8.peg

5. dihydropteroate synthase, EC 2.5.1.15
   2-Amino-4-hydroxy-6-hydroxymethyl-7,8-dihydropteridine + 4-Aminobenzoate → Dihydropteroate + H2O  (cytosol)
   Genes: 457398.5.peg.2208

6. dihydrofolate synthase, EC 6.3.2.12
   ATP + Dihydropteroate + L-glutamate → ADP + 7,8-Dihydrofolate + H+ + phosphate  (cytosol)
   Genes: 457398.5.2162_11_19.peg

7. 2-amino-4-hydroxy-6-hydroxymethyldihydropteridine diphosphokinase, EC 2.7.6.3
   2-Amino-4-hydroxy-6-hydroxymethyl-7,8-dihydropteridine + ATP → 2-Amino-4-hydroxy-6-hydroxymethyl-7,8-dihydropteridine diphosphate + AMP + H+  (cytosol)
   Genes: 457398.5.1925.peg

8. dihydropteroate synthase, EC 2.5.1.15
   2-Amino-4-hydroxy-6-hydroxymethyl-7,8-dihydropteridine diphosphate + 4-Aminobenzoate → Dihydropteroate + Diphosphate  (cytosol)
   Genes: 457398.5.2208.peg

9. TetrahydrofolateL-glutamate gamma-ligase (ADP-forming), EC 6.3.2.17
   ATP + L-glutamate + 5,6,7,8-Tetrahydrofolate → ADP + H+ + phosphate + Tetrahydrofolyl-[Glu](2)  (cytosol)
   Genes: 457398.5.2162_11_19.peg

10. 5-Formethyltetrahydrofolate Cyclo-Ligase, EC 6.3.3.2
   5-formyltetrahydrofolate(2-) + ATP → ADP + 5,10-Methenyltetrahydrofolate + phosphate  (cytosol)
   Genes: 457398.5.peg.2125

11. Methenyltetrahydrofolate Cyclohydrolase, EC 3.5.4.9
   H2O + 5,10-Methenyltetrahydrofolate ⇌ 10-Formyltetrahydrofolate + H+  (cytosol)
   Genes: 457398.5.peg.1634 or 457398.5.peg.344

12. Folylpolyglutamate Synthetase (10Fthf), EC 6.3.2.17
   10-Formyltetrahydrofolate + ATP + 4 L-glutamate → 10-formyltetrahydrofolate-[Glu](5) + ADP + 3 H2O + H+ + phosphate  (cytosol)
   Genes: 457398.5.peg.2162

13. Methylenetetrahydrofolate Dehydrogenase (NADP), EC 1.5.1.5
   5,10-Methylenetetrahydrofolate + NADP+ ⇌ 5,10-Methenyltetrahydrofolate + NADPH  (cytosol)
   Genes: 457398.5.peg.344

14. methylenetetrahydrofolate reductase NADPH2, EC 1.5.1.20
   5-Methyltetrahydrofolate + NADP+ ⇌ 2 H+ + 5,10-Methylenetetrahydrofolate + NADPH  (cytosol)
   Genes: 457398.5.peg.192

15. GTP 7, 8-8, 9-Dihydrolase, EC 3.5.4.16
   GTP + H2O → Formamidopyrimidine nucleoside triphosphate  (cytosol)
   Genes: 457398.5.peg.2308

16. Formamidopyrimidine Nucleoside Triphosphate 7, 8-8, 9-Dihydrolase, EC 3.5.4.16
   Formamidopyrimidine nucleoside triphosphate + H2O → 2,5-Diaminopyrimidine nucleoside triphosphate + Formate + H+  (cytosol)
   Genes: 457398.5.peg.2308

17. GTP 7, 8-8, 9-Dihydrolase, EC 3.5.4.16
   2,5-Diaminopyrimidine nucleoside triphosphate → 2,5-Diamino-6-(5-triphosphoryl-3,4-trihydroxy-2-oxopentyl)- amino-4-oxopyrimidine  (cytosol)
   Genes: 457398.5.peg.2308

18. Formate-Tetrahydrofolate Ligase, EC 6.3.2.17
   ATP + Formate + 5,6,7,8-Tetrahydrofolate → 10-Formyltetrahydrofolate + ADP + phosphate  (cytosol)
   Genes: 457398.5.peg.1634

19. 2-Amino-4-Hydroxy-6- (Erythro-1, 2, 3-Trihydroxypropyl) Dihydropteridine Triphosphate 7, 8-8, 9-Dihydrolase, EC 3.5.4.16
   7,8-dihydroneopterin 3-triphosphate(4-) + H2O → 2,5-Diamino-6-(5-triphosphoryl-3,4-trihydroxy-2-oxopentyl)- amino-4-oxopyrimidine  (cytosol)
   Genes: 457398.5.peg.2308

Genes: 457398.5.2234.peg, 457398.5.2162_11_19.peg, 457398.5.2971_8.peg, 457398.5.peg.2208, 457398.5.2208.peg, 457398.5.peg.2162, 457398.5.peg.2125, 457398.5.peg.1634, 457398.5.1925.peg, 457398.5.peg.192, 457398.5.peg.344, 457398.5.peg.2308